Cytoskeleton organisation > microtubular network > Kinesin microtubule-based motor protein activities > motor protein (Kinesin-U)
Solanum tuberosum, MapMan bin assignment (PLAZA 5.0)

Identifier: 20.1.3.13
Parent bin: Cytoskeleton organisation > microtubular network > Kinesin microtubule-based motor protein activities

Genes assigned to this bin (1):
- PGSC0003DMG400003947
